Organism: Natribacillus halophilus. Proteins placed by automatic annotation (unreviewed entries).

Sub-pathway: (R)-pantoate from 3-methyl-2-oxobutanoate
Step 1 of 2: 3-methyl-2-oxobutanoate hydroxymethyltransferase (EC 2.1.2.11). Genes: panB (SAMN04488123_10640, A0A1G8NET0)
  (6R)-5,10-methylene-5,6,7,8-tetrahydrofolate + 3-methyl-2-oxobutanoate + H2O = 2-dehydropantoate + (6S)-5,6,7,8-tetrahydrofolate [RHEA:11824]
Step 2 of 2: 2-dehydropantoate 2-reductase (EC 1.1.1.169). Genes: SAMN04488123_10120 (A0A1G8J552)
  (R)-pantoate + NADP(+) = 2-dehydropantoate + NADPH + H(+) [RHEA:16233]

Sub-pathway: beta-alanine from L-aspartate
Step 1 of 1: aspartate 1-decarboxylase (EC 4.1.1.11). Genes: panD (SAMN04488123_10641, A0A1G8NEN9)
  L-aspartate + H(+) = beta-alanine + CO2 [RHEA:19497]

Sub-pathway: (R)-pantothenate from (R)-pantoate and beta-alanine
Step 1 of 1: pantoate--beta-alanine ligase (AMP-forming) (EC 6.3.2.1). Genes: panC (SAMN04488123_101126, A0A1G8JAS9)
  (R)-pantoate + beta-alanine + ATP = (R)-pantothenate + AMP + diphosphate + H(+) [RHEA:10912]

Pathway: (R)-pantothenate biosynthesis (cofactor biosynthesis) in Natribacillus halophilus.
